Organism: Apium graveolens. Proteins placed by automatic annotation (unreviewed entries).

Member: methylenetetrahydrofolate reductase (NADH) (EC 1.5.1.54); methylenetetrahydrofolate reductase [NAD(P)H] (EC 1.5.1.20). Genes: AG4045_022205 (A0A6L5B9Z7)
  (6S)-5-methyl-5,6,7,8-tetrahydrofolate + NAD(+) = (6R)-5,10-methylene-5,6,7,8-tetrahydrofolate + NADH + H(+) [RHEA:19821]

Pathway: tetrahydrofolate interconversion (one-carbon metabolism) in Apium graveolens.
